AMP biosynthesis via salvage pathway in Cryomyces minteri

Class: Purine metabolism. Proteins placed by automatic annotation (unreviewed entries).

Sub-pathway: AMP from adenine
Step 1 of 1: adenine phosphoribosyltransferase (EC 2.4.2.7). Genes: B0A49_01829 (A0A4U0XRN3)
  AMP + diphosphate = 5-phospho-alpha-D-ribose 1-diphosphate + adenine [RHEA:16609]

Sub-pathway: AMP from adenosine
Step 1 of 1: adenosine kinase (EC 2.7.1.20). Genes: B0A49_01716 (A0A4U0XLJ4)
  adenosine + ATP = AMP + ADP + H(+) [RHEA:20824]
